Galactose metabolism in Brumimicrobium aurantiacum

Class: Carbohydrate metabolism. Proteins placed by automatic annotation (unreviewed entries).

Member: UDP-glucose 4-epimerase (EC 5.1.3.2). Genes: galE (DXU93_09600, A0A3E1EXU6)
  UDP-alpha-D-glucose = UDP-alpha-D-galactose [RHEA:22168]
